MapMan bin: Chromatin organisation > DNA methylation > RNA-directed DNA methylation (RdDM) pathway > non-canonical RdDM pathway
Species: Actinidia chinensis
Database: MapMan bin assignment (PLAZA 5.0)
Identifier: 12.5.1.15
Parent bin: Chromatin organisation > DNA methylation > RNA-directed DNA methylation (RdDM) pathway
Child terms with annotated genes: Chromatin organisation > DNA methylation > RNA-directed DNA methylation (RdDM) pathway > non-canonical RdDM pathway > protein factor (NERD) (4); Chromatin organisation > DNA methylation > RNA-directed DNA methylation (RdDM) pathway > non-canonical RdDM pathway > siRNA-binding factor (AGO2) (3)

Chromatin organisation > DNA methylation > RNA-directed DNA methylation (RdDM) pathway > non-canonical RdDM pathway > protein factor (NERD) (4):
- Actinidia00570
- Actinidia11771
- Actinidia26079
- Actinidia31014

Chromatin organisation > DNA methylation > RNA-directed DNA methylation (RdDM) pathway > non-canonical RdDM pathway > siRNA-binding factor (AGO2) (3):
- Actinidia22377
- Actinidia35150
- Actinidia35148
